Organism: Erpornis zantholeuca. Proteins placed by automatic annotation (unreviewed entries).

Sub-pathway: N-acetylputrescine from putrescine
Step 1 of 1: diamine N-acetyltransferase (EC 2.3.1.57). Genes: Sat1 (ERPZAN_R02244, A0A7L2XIP0)
  an alkane-alpha,omega-diamine + acetyl-CoA = an N-acetylalkane-alpha,omega-diamine + CoA + H(+) [RHEA:11116]
  spermine + acetyl-CoA = N(1)-acetylspermine + CoA + H(+) [RHEA:33099]
  spermidine + acetyl-CoA = N(1)-acetylspermidine + CoA + H(+) [RHEA:28150]

Pathway: putrescine degradation (amine and polyamine degradation) in Erpornis zantholeuca.
